MapMan bin: Nucleotide metabolism > purines > ribonucleotide (RN) anabolism > formylglycinamidine RN synthase
Species: Zea mays
Database: MapMan bin assignment (PLAZA 5.0)
Identifier: 6.1.1.4
Parent bin: Nucleotide metabolism > purines > ribonucleotide (RN) anabolism

Genes assigned to this bin (2):
- LOC100192064 (putative phosphoribosylformylglycinamidine synthase chloroplastic/mitochondrial)
- LOC103648345 (probable phosphoribosylformylglycinamidine synthase, chloroplastic/mitochondrial)
